Path2Models BMID000000140865: Reactions with no subsystem (part 1 of 2)
Organism: Methanocaldococcus sp. (strain FS406-22)
269 reactions and 252 genes.

1. hydrogen:ferredoxin oxidoreductase, EC 1.12.7.2, 1.12.99.-
   2 H(+) + reduced ferredoxin ⇌ oxidized ferredoxin + H2  (intracellular)
   Genes: MFS40622_RS01815 or MFS40622_RS01820 or MFS40622_RS01825 or MFS40622_RS01830 or MFS40622_RS01835 or ehbF or MFS40622_RS01845 or MFS40622_RS03080 or MFS40622_RS04230 or MFS40622_RS04400 or MFS40622_RS04405 or MFS40622_RS04440 or MFS40622_RS06025 or MFS40622_RS07720 or MFS40622_RS08250 or MFS40622_RS08555 or MFS40622_RS01410 or MFS40622_RS01415 or MFS40622_RS01420 or MFS40622_RS01425 or MFS40622_RS01430 or MFS40622_RS01435 or MFS40622_RS01440 or MFS40622_RS01445 or MFS40622_RS01450 or MFS40622_RS01455 or MFS40622_RS01460 or MFS40622_RS01465 or MFS40622_RS01470 or MFS40622_RS01475 or MFS40622_RS01480 or ehaA or MFS40622_RS01085 or vhuD or MFS40622_RS01075 or vhuA or MFS40622_RS01080 or vhuG

2. MNXR57132_i, EC 1.2.7.4
   H(+) + CO(2) + reduced ferredoxin ⇌ oxidized ferredoxin + H2O + carbon monoxide  (intracellular)

3. MNXR57577_i, EC 4.1.99.17
   3 H(+) + 5'-deoxyadenosine + formate + L-methionine zwitterion + 4-amino-2-methyl-5-phosphonatomethylpyrimidine(2-) + carbon monoxide ⇌ S-adenosyl-L-methionine + 5-amino-1-(5-phosphonato-D-ribosyl)imidazol-3-ium  (intracellular)
   Genes: MetaCyc_GI4H_1683_MONOMER

4. MNXR20802_i
   2 S-adenosyl-L-homocysteine + dihydromethanopterin ⇌ demethylated 7,8-dihydromethanopterin + 2 S-adenosyl-L-methionine  (intracellular)

5. MNXR20790_i
   diphosphate(3-) + demethylated 7,8-dihydromethanopterin ⇌ 7,8-H2pterin-6-ylmethyl-l-(4-aminophenyl)-1-deoxy-5-[1-α -D- ribofuranosyl triphosphate]-D-ribitol + (R)-2-hydroxyglutarate  (intracellular)

6. MNXR20789_i
   7,8-H2pterin-6-ylmethyl-l-(4-aminophenyl)-1-deoxy-5-[1-α -D- ribofuranosyl 5-phosphate]-D-ribitol + ATP ⇌ 7,8-H2pterin-6-ylmethyl-l-(4-aminophenyl)-1-deoxy-5-[1-α -D- ribofuranosyl triphosphate]-D-ribitol + AMP  (intracellular)

7. S-adenosyl-L-methionine:uroporphyrinogen-III C-methyltransferase, EC 2.1.1.107
   H(+) + S-adenosyl-L-homocysteine + precorrin-1(8-) ⇌ S-adenosyl-L-methionine + uroporphyrinogen III(8-)  (intracellular)
   Genes: MetaCyc_GI4H_147_MONOMER or MetaCyc_GI4H_1646_MONOMER

8. MNXR6043_i, EC 2.1.1.107
   S-adenosyl-L-homocysteine + precorrin-2(7-) ⇌ S-adenosyl-L-methionine + precorrin-1(8-)  (intracellular)
   Genes: MetaCyc_GI4H_191_MONOMER

9. MNXR63742_i
   H(+) + S-adenosyl-L-homocysteine + tacrolimus (anhydrous) ⇌ 31-O-desmethylFK-506 + S-adenosyl-L-methionine  (intracellular)
   Genes: MetaCyc_GI4H_406_MONOMER

10. MNXR4115_i, EC 2.1.1.130
   H(+) + precorrin-3A(7-) + S-adenosyl-L-homocysteine ⇌ S-adenosyl-L-methionine + precorrin-2(7-)  (intracellular)
   Genes: MetaCyc_GI4H_1433_MONOMER

11. MNXR61936_i, EC 1.3.1.76
   2 H(+) + NADH(2-) + sirohydrochlorin ⇌ H(+) + precorrin-2(7-) + NAD(+)  (intracellular)
   Genes: MetaCyc_GI4H_147_MONOMER

12. MNXR63613_i, EC 4.99.1.3
   4 H(+) + cobalt-precorrin-2 ⇌ precorrin-2(7-) + Co(2+)  (intracellular)

13. MNXR5286_i, EC 2.1.1.107
   H(+) + 2 S-adenosyl-L-homocysteine + precorrin-2(7-) ⇌ 2 S-adenosyl-L-methionine + uroporphyrinogen III(8-)  (intracellular)
   Genes: MetaCyc_GI4H_1646_MONOMER

14. MNXR62590_i
   H(+) + N2-dimethylguanine10 in tRNA + S-adenosyl-L-homocysteine ⇌ S-adenosyl-L-methionine + an N2-methylguanine10 in tRNA  (intracellular)
   Genes: MetaCyc_GI4H_1222_MONOMER

15. MNXR57538_i, EC 2.1.1.214
   H(+) + S-adenosyl-L-homocysteine + an N2-methylguanine10 in tRNA ⇌ S-adenosyl-L-methionine + a guanine10 in tRNA  (intracellular)

16. MNXR57535_i, EC 2.1.1.213
   2 H(+) + N2-dimethylguanine10 in tRNA + 2 S-adenosyl-L-homocysteine ⇌ 2 S-adenosyl-L-methionine + a guanine10 in tRNA  (intracellular)
   Genes: MetaCyc_GI4H_1222_MONOMER

17. MNXR710_i, EC 2.1.1.163
   H(+) + S-adenosyl-L-homocysteine + menaquinol-8 ⇌ S-adenosyl-L-methionine + 2-demethylmenaquinol-8  (intracellular)
   Genes: MetaCyc_GI4H_1072_MONOMER

18. MNXR37816_i, EC 2.1.1.131
   H(+) + S-adenosyl-L-methionine + cobalt-precorrin-3 ⇌ S-adenosyl-L-homocysteine + cobalt-precorrin-4  (intracellular)
   Genes: MetaCyc_GI4H_1377_MONOMER

19. MNXR37817_i, EC 2.1.1.133
   S-adenosyl-L-homocysteine + cobalt-precorrin-5A ⇌ S-adenosyl-L-methionine + cobalt-precorrin-4  (intracellular)
   Genes: MetaCyc_GI4H_191_MONOMER

20. MNXR36765_i, EC 2.1.1.131
   2 H(+) + precorrin-4(8-) + S-adenosyl-L-homocysteine ⇌ S-adenosyl-L-methionine + precorrin-3B  (intracellular)
   Genes: MetaCyc_GI4H_1377_MONOMER

21. MNXR37261_i, EC 1.14.13.83
   H2O + NAD(+) + precorrin-3B ⇌ H(+) + NADH(2-) + precorrin-3A(7-) + dioxygen  (intracellular)

22. pyruvate:NAD+ 2-oxidoreductase (CoA-acetylating), EC 1.2.1.-, 1.2.1.51, 1.2.4.1, 1.8.1.4, 2.3.1.12
   CoA + pyruvate + NAD(+) ⇌ NADH(2-) + CO(2) + acetyl-CoA(4-)  (intracellular)
   Genes: porC or porD or porA or porB or MFS40622_RS05235

23. Tetrahydrosarcinapterin + Acetyl-CoA <=> 5-Methyl-H4SPT + CoA + CO, EC 2.3.1.-
   5,6,7,8-tetrahydrosarcinapterin + acetyl-CoA(4-) ⇌ 5-methyltetrahydrosarcinapterin(4-) + CoA + carbon monoxide(1+)  (intracellular)
   Genes: cdhC or cdhB or cdhA or acsB or MFS40622_RS02375 or acsC or cdhD or cooS

24. Acetyl-CoA:carbon-dioxide ligase (ADP-forming), EC 6.4.1.2
   acetyl-CoA(4-) + Carboxybiotin-carboxyl-carrier protein ⇌ malonyl-CoA(5-) + Holo-[carboxylase]  (intracellular)
   Genes: MFS40622_RS04260

25. biotin-carboxyl-carrier-protein:carbon-dioxide ligase (ADP-forming), EC 6.3.4.14
   ATP + bicarbonate + Holo-[carboxylase] ⇌ Carboxybiotin-carboxyl-carrier protein + ADP + phosphate  (intracellular)
   Genes: MFS40622_RS04260

26. MNXR61852_i, EC 6.4.1.2
   H(+) + ADP + phosphate + malonyl-CoA ⇌ acetyl-CoA(4-) + ATP + bicarbonate  (intracellular)
   Genes: MetaCyc_GI4H_864_MONOMER

27. R07641, EC 6.3.4.16, 6.3.5.5
   2 H(+) + carbamoyl phosphate(2-) + 2 ADP + phosphate ⇌ NH4(+) + 2 ATP + bicarbonate  (intracellular)
   Genes: MetaCyc_GI4H_556_MONOMER or MetaCyc_GI4H_1672_MONOMER

28. MNXR6776_i, EC 4.1.1.31
   oxaloacetate + phosphate ⇌ bicarbonate + phosphoenolpyruvate  (intracellular)

29. MNXR20175_i, EC 6.3.4.14
   H(+) + a carboxylated-biotinylated [BCCP dimer] + ADP + phosphate ⇌ ATP + bicarbonate + a biotinylated [BCCP dimer]  (intracellular)
   Genes: MetaCyc_GI4H_864_MONOMER

30. MNXR24226_i
   H(+) + NH4(+) ⇌ NH4(+)  (intracellular)

31. MNXR20805_i
   4 H2O + 4-aminobenzoate ⇌ H(+) + NH4(+) + (-)-3-dehydroquinate  (intracellular)

32. MNXR37222_i, EC 2.5.1.61
   4 H(+) + H2O + 4 porphobilinogen(1-) ⇌ 4 H(+) + 4 NH4(+) + hydroxymethylbilane  (intracellular)
   Genes: MetaCyc_GI4H_1586_MONOMER

33. MNXR32575_i, EC 4.2.1.75
   H2O + uroporphyrinogen III(8-) ⇌ hydroxymethylbilane  (intracellular)
   Genes: MetaCyc_GI4H_1651_MONOMER

34. L-aspartate:NADP+ oxidoreductase (deaminating), EC 1.4.1.21
   H2O + L-aspartate(1-) + NADP(+) ⇌ H(+) + NH4(+) + oxaloacetate + NADPH  (intracellular)
   Genes: MetaCyc_GI4H_1270_MONOMER

35. MNXR37090_i, EC 6.3.1.14
   ADP + phosphate + diphthamide in eEF-2 ⇌ diphthine in eEF-2 + NH4(+) + ATP  (intracellular)

36. MNXR21425_i, EC 2.1.1.98
   H(+) + diphthine in eEF-2 + S-adenosyl-L-homocysteine ⇌ S-adenosyl-L-methionine + 2-[3-carboxy-3-(dimethylammonio)propyl]-L-histidine in eEF-2  (intracellular)
   Genes: MetaCyc_GI4H_664_MONOMER

37. MNXR21426_i, EC 2.1.1.98
   H(+) + S-adenosyl-L-homocysteine + 2-[3-carboxy-3-(dimethylammonio)propyl]-L-histidine in eEF-2 ⇌ S-adenosyl-L-methionine + 2-[3-carboxy-3-(methylammonio)propyl]-L-histidine in eEF-2  (intracellular)
   Genes: MetaCyc_GI4H_664_MONOMER

38. MNXR37393_i, EC 2.1.1.98
   H(+) + S-adenosyl-L-homocysteine + 2-[3-carboxy-3-(methylammonio)propyl]-L-histidine in eEF-2 ⇌ S-adenosyl-L-methionine + 2-(3-carboxy-3-aminopropyl)-L-histidine in eEF-2  (intracellular)
   Genes: MetaCyc_GI4H_664_MONOMER

39. MNXR49457_i
   H(+) + 5'-S-methyl-5'-thioadenosine + 2-(3-carboxy-3-aminopropyl)-L-histidine in eEF-2 ⇌ S-adenosyl-L-methionine + an L-histidine in eEF-2  (intracellular)

40. RXN-13826
   precorrin-7: C44H52N4O14 + S-adenosyl-L-methionine ⇌ precorrin-8X(7-) + S-adenosyl-L-homocysteine + 2 H(+)  (intracellular)
   Genes: MetaCyc_GI4H_540_MONOMER or MetaCyc_GI4H_939_MONOMER

41. RXN-13824
   precorrin-6B + S-adenosyl-L-methionine ⇌ precorrin-7: C44H52N4O14 + S-adenosyl-L-homocysteine + CO(2) + 3 H(+)  (intracellular)
   Genes: MetaCyc_GI4H_540_MONOMER or MetaCyc_GI4H_939_MONOMER

42. MNXR32316_i, EC 2.1.1.152
   H(+) + S-adenosyl-L-homocysteine + acetate + precorrin-6A ⇌ precorrin-5(8-) + S-adenosyl-L-methionine + H2O  (intracellular)
   Genes: MetaCyc_GI4H_191_MONOMER

43. MNXR20781_i, EC 1.97.1.-
   S-adenosyl-L-methionine + an inactive ribonucleoside triphosphate reductase ⇌ an active ribonucleoside triphosphate reductase + 5'-deoxyadenosine + L-methionine zwitterion  (intracellular)
   Genes: MetaCyc_GI4H_862_MONOMER

44. MNXR49040_i, EC 2.8.1.6
   H(+) + biotin + 2 5'-deoxyadenosine + 2 L-methionine zwitterion + an unsulfurated sulfur acceptor ⇌ dethiobiotin(1-) + 2 S-adenosyl-L-methionine + S-sulfanyl-[acceptor]  (intracellular)
   Genes: MetaCyc_GI4H_360_MONOMER

45. MNXR9219_i, EC 2.1.1.196
   2 H(+) + S-adenosyl-L-methionine + cobalt-precorrin-7 ⇌ CO(2) + S-adenosyl-L-homocysteine + cobalt-precorrin-8x  (intracellular)
   Genes: MetaCyc_GI4H_540_MONOMER

46. MNXR37818_i
   cobalt-precorrin-8x ⇌ cobyrinate  (intracellular)
   Genes: MetaCyc_GI4H_1198_MONOMER

47. MNXR63614_i, EC 6.3.5.11
   2 H2O + 2 ATP + 2 L-glutamine zwitterion + cobyrinate ⇌ 3 H(+) + 2 ADP + 2 L-glutamate + 2 phosphate + cob(II)yrinic acid a,c diamide(4-)  (intracellular)
   Genes: MetaCyc_GI4H_427_MONOMER or MetaCyc_GI4H_575_MONOMER or MetaCyc_GI4H_640_MONOMER or MetaCyc_GI4H_1260_MONOMER or MetaCyc_GI4H_1367_MONOMER or MetaCyc_GI4H_1534_MONOMER or MetaCyc_GI4H_1596_MONOMER or MetaCyc_GI4H_1597_MONOMER

48. MNXR62101_i, EC 1.16.8.1
   3 H(+) + flavin mononucleotide + 2 cob(I)yrinate a,c-diamide ⇌ FMNH2 + 2 cob(II)yrinic acid a,c diamide(4-)  (intracellular)

49. MNXR23444_i, EC 1.14.99.40
   H(+) + NADH(2-) + FMNH2 + dioxygen ⇌ 5,6-dimethylbenzimidazole + D-erythrose 4-phosphate(2-) + unknown + NAD(+)  (intracellular)

50. 2-Oxoglutarate dehydrogenase complex, EC 1.2.1.52, 1.2.4.2, 1.8.1.4, 2.3.1.61
   CoA + 2-oxoglutarate + NAD(+) ⇌ NADH(2-) + CO(2) + succinyl-CoA(5-)  (intracellular)
   Genes: MFS40622_RS00705 or MFS40622_RS01335 or MFS40622_RS01545 or MFS40622_RS01550 or MFS40622_RS05235

51. 2-oxoglutarate:[dihydrolipoyllysine-residue succinyltransferase]-lipoyllysine 2-oxidoreductase (decarboxylating, acceptor-succinylating), EC 1.2.4.2
   2 H(+) + 2-oxoglutarate + Enzyme N6-(lipoyl)lysine ⇌ CO(2) + [Dihydrolipoyllysine-residue succinyltransferase] S-succinyldihydrolipoyllysine  (intracellular)
   Genes: MFS40622_RS00705 or MFS40622_RS01335 or MFS40622_RS01545 or MFS40622_RS01550 or MFS40622_RS05235

52. R09094
   H(+) + formate ⇌ CO(2) + H2  (intracellular)
   Genes: MFS40622_RS01050 or MFS40622_RS01055 or MFS40622_RS01195 or MFS40622_RS01200 or MetaCyc_GI4H_241_MONOMER

53. (1R,2S)-1-hydroxybutane-1,2,4-tricarboxylate:NAD+ oxidoreductase (decarboxylating), EC 1.1.1.87
   H(+) + oxalo-glutarate ⇌ CO(2) + 2-oxoadipate(2-)  (intracellular)
   Genes: aksF

54. RXN-13158.c, EC 1.1.1.85
   NAD(+) + (2R,3S)-3-isopropylmalate(2-) ⇌ NADH(2-) + CO(2) + 4-methyl-2-oxopentanoate  (intracellular)
   Genes: leuB or MetaCyc_GI4H_58_MONOMER

55. MNXR63289_i
   H(+) + 2-acetyllactate + an oxidized electron acceptor ⇌ CO(2) + butane-2,3-dione + AH2  (intracellular)

56. succinate:acceptor oxidoreductase, EC 1.3.99.1
   AH2 + fumarate(2-) ⇌ succinate(2-) + an oxidized electron acceptor  (intracellular)
   Genes: tfrB or tfrA or MetaCyc_GI4H_419_MONOMER or MetaCyc_GI4H_957_MONOMER

57. formate:acceptor oxidoreductase, EC 1.1.99.33
   H(+) + formate + an oxidized electron acceptor ⇌ CO(2) + AH2  (intracellular)
   Genes: MetaCyc_GI4H_241_MONOMER

58. MNXR58298_i, EC 1.2.99.2
   H2O + carbon monoxide + an oxidized electron acceptor ⇌ CO(2) + AH2  (intracellular)
   Genes: MetaCyc_GI4H_125_MONOMER or MetaCyc_GI4H_1472_MONOMER

59. MNXR62090_i
   H(+) + AH2 + 2-(sulfomethyl)thiazolidine-4-carboxylate ⇌ sulfoethylcysteine + an oxidized electron acceptor  (intracellular)

60. MNXR62132_i
   2 H(+) + 5,6,7,8-tetrahydromethanopterin(3-) + 2 an oxidized electron acceptor ⇌ 2 AH2 + dihydromethanopterin  (intracellular)

61. MNXR1241_i
   H(+) + H2O + sulfoethylcysteine ⇌ H(+) + NH4(+) + pyruvate + coenzyme M  (intracellular)

62. Coenzyme B:coenzyme M:methanophenazine oxidoreductase, EC 1.8.98.1
   coenzyme M + Coenzyme B ⇌ CoM-S-S-CoB(4-)  (intracellular)
   Genes: hdrB or hdrC or MFS40622_RS01065 or MFS40622_RS04085

63. MNXR3450_i, EC 2.8.4.1
   methyl-CoM(1-) + coenzyme B(3-) ⇌ CoM-S-S-CoB(4-) + methane  (intracellular)
   Genes: MetaCyc_GI4H_429_MONOMER or MetaCyc_GI4H_430_MONOMER or MetaCyc_GI4H_431_MONOMER or MetaCyc_GI4H_1341_MONOMER or MetaCyc_GI4H_1342_MONOMER or MetaCyc_GI4H_1345_MONOMER

64. MNXR8196_i, EC 1.8.98.1
   methanophenazine + coenzyme M + coenzyme B(3-) ⇌ CoM-S-S-CoB(4-) + dihydromethanophenazine  (intracellular)
   Genes: MetaCyc_GI4H_1324_MONOMER or MetaCyc_GI4H_1325_MONOMER

65. hydrogen:2-(2,3-dihydropentaprenyloxy)phenazine oxidoreductase, EC 1.12.2.-, 1.12.98.3
   methanophenazine + H2 ⇌ dihydromethanophenazine  (intracellular)
   Genes: MetaCyc_GI4H_218_MONOMER or MetaCyc_GI4H_828_MONOMER or MetaCyc_GI4H_831_MONOMER

66. MNXR23058_i
   methanophenazine + a reduced cofactor F420 ⇌ dihydromethanophenazine + an oxidized factor F420  (intracellular)
   Genes: MetaCyc_GI4H_283_MONOMER

67. MNXR20547_i, EC 1.5.99.11
   5-methyl-5,6,7,8-tetrahydromethanopterin + an oxidized factor F420 ⇌ a reduced cofactor F420 + 5,10-methylenetetrahydromethanopterin(3-)  (intracellular)
   Genes: MetaCyc_GI4H_225_MONOMER or MetaCyc_GI4H_759_MONOMER or MetaCyc_GI4H_963_MONOMER or MetaCyc_GI4H_1484_MONOMER

68. MNXR19297_i, EC 1.5.99.9
   H(+) + an oxidized factor F420 + 5,10-methylenetetrahydromethanopterin(3-) ⇌ a reduced cofactor F420 + 5,10-(methanylylidene)tetrahydromethanopterin(2-)  (intracellular)
   Genes: MetaCyc_GI4H_1692_MONOMER

69. MNXR55300_i, EC 3.5.4.-
   H(+) + H2O + 2,5-diamino-6-(5-phospho-D-ribitylamino)pyrimidin-4(3H)-one ⇌ 5-amino-6-(5-phospho-D-ribitylamino)uracil + NH4(+)  (intracellular)

70. 2-Acetolactate pyruvate-lyase (carboxylating), EC 2.2.1.6
   pyruvate + 2-Hydroxyethyl-ThPP ⇌ H(+) + 2-acetyllactate + Thiamine diphosphate  (intracellular)
   Genes: ilvN or MFS40622_RS01340 or MFS40622_RS07655

71. MNXR62612_i
   Thiamine diphosphate + a [pyruvate dehydrogenase E2 protein] N6-S-acetyldihydrolipoyl-L-lysine ⇌ a [pyruvate dehydrogenase E2 protein] N6-lipoyl-L-lysine + 2-Hydroxyethyl-ThPP  (intracellular)

72. MNXR24112_i, EC 1.2.4.1
   H(+) + pyruvate + a [pyruvate dehydrogenase E2 protein] N6-lipoyl-L-lysine ⇌ CO(2) + a [pyruvate dehydrogenase E2 protein] N6-S-acetyldihydrolipoyl-L-lysine  (intracellular)

73. MNXR24111_i, EC 2.3.1.12
   CoA + a [pyruvate dehydrogenase E2 protein] N6-S-acetyldihydrolipoyl-L-lysine ⇌ a [pyruvate dehydrogenase E2 protein] N6-dihydrolipoyl-L-lysine + acetyl-CoA(4-)  (intracellular)

74. MNXR24110_i, EC 1.8.1.4
   H(+) + NADH(2-) + a [pyruvate dehydrogenase E2 protein] N6-lipoyl-L-lysine ⇌ a [pyruvate dehydrogenase E2 protein] N6-dihydrolipoyl-L-lysine + NAD(+)  (intracellular)

75. (1R,2S)-1-hydroxybutane-1,2,4-tricarboxylate:NAD+ oxidoreductase (decarboxylating), EC 1.1.1.155, 1.1.1.87
   H(+) + NADH(2-) + oxalo-glutarate ⇌ NAD(+) + (1R,2S)-homoisocitrate  (intracellular)
   Genes: aksF

76. (R)-2-hydroxybutane-1,2,4-tricarboxylate hydro-lyase [(1R,2S)-1-hydroxybutane-1,2,4-tricarboxylate-forming], EC 4.2.1.114
   (1R,2S)-homoisocitrate ⇌ (2R)-homocitrate  (intracellular)
   Genes: hacB or hacB or hacA

77. MNXR63378_i
   NADH(2-) + CO(2) + 2-oxobutanoate ⇌ β-methyl-D-malate + NAD(+)  (intracellular)
   Genes: MetaCyc_GI4H_1480_MONOMER

78. [eIF5A-precursor]-deoxyhypusine:NAD+ oxidoreductase, EC 2.5.1.46
   H(+) + NADH(2-) + an [eIF5A-precursor]-N-(4-aminobutylidene)-lysine ⇌ an [eIF5A-precursor]-deoxyhypusine + NAD(+)  (intracellular)
   Genes: MetaCyc_GI4H_1376_MONOMER

79. MNXR19533_i, EC 2.5.1.46
   H(+) + an [eIF5A-precursor]-deoxyhypusine + propane-1,3-diamine ⇌ spermidine(3+) + an [eIF5A-precursor]-lysine  (intracellular)
   Genes: MetaCyc_GI4H_1376_MONOMER

80. MNXR62977_i
   an [eIF5A-precursor]-lysine + a [protein]-N-(4-aminobutylidene)-lysine ⇌ a [protein]-L-lysine + an [eIF5A-precursor]-N-(4-aminobutylidene)-lysine  (intracellular)
   Genes: MetaCyc_GI4H_1376_MONOMER

81. MNXR62976_i
   H(+) + propane-1,3-diamine + a [protein]-N-(4-aminobutylidene)-lysine ⇌ N-[(E)-4-ammoniobutylidene]propane-1,3-diaminium + a [protein]-L-lysine  (intracellular)
   Genes: MetaCyc_GI4H_1376_MONOMER

82. spermidine:NAD+ oxidoreductase, EC 2.5.1.46
   H(+) + NADH(2-) + N-[(E)-4-ammoniobutylidene]propane-1,3-diaminium ⇌ spermidine(3+) + NAD(+)  (intracellular)
   Genes: MetaCyc_GI4H_1376_MONOMER

83. MNXR19554_i, EC 2.7.1.160
   H2O + nicotinamide + ADP ribose 1'',2''-cyclic phosphate + an uncharged tRNA ⇌ NAD(+) + a 2'-phospho-[ligated tRNA]  (intracellular)

84. MNXR21892_i, EC 6.5.1.-
   diphosphate(3-) + AMP + a 2'-phospho-[ligated tRNA] ⇌ a 5' half-tRNA molecule with a 2',3' cyclic phosphate on its 3' end + ATP + a 3' half-tRNA molecule with a hydroxyl on its 5' end  (intracellular)

85. MNXR19678_i, EC 3.1.27.9
   a polycistronic tRNA precursor ⇌ a 5' half-tRNA molecule with a 2',3' cyclic phosphate on its 3' end + a tRNA intron + a 3' half-tRNA molecule with a hydroxyl on its 5' end  (intracellular)
   Genes: MetaCyc_GI4H_636_MONOMER

86. MNXR24190_i, EC 6.5.1.-
   a 3' half-tRNA molecule with a hydroxyl on its 5' end ⇌ a ligated tRNA  (intracellular)
   Genes: MetaCyc_GI4H_727_MONOMER

87. L-Histidinol:NAD+ oxidoreductase, EC 1.1.1.23
   3 H(+) + 2 NADH(2-) + L-histidine zwitterion ⇌ L-histidinol(1+) + H2O + 2 NAD(+)  (intracellular)
   Genes: MetaCyc_GI4H_902_MONOMER

88. MNXR62045_i, EC 1.6.5.3
   5 H(+) + NADH(2-) + L-glutamine residue ⇌ 4 H(+) + an ubiquinol + NAD(+)  (intracellular)
   Genes: MetaCyc_GI4H_217_MONOMER or MetaCyc_GI4H_284_MONOMER or MetaCyc_GI4H_376_MONOMER or MetaCyc_GI4H_829_MONOMER or MetaCyc_GI4H_893_MONOMER or MetaCyc_GI4H_1474_MONOMER

89. MNXR63948_i, EC 1.3.5.2, 1.3.99.11
   (S)-dihydroorotate + L-glutamine residue ⇌ an ubiquinol + orotate  (intracellular)
   Genes: MetaCyc_GI4H_1570_MONOMER

90. MNXR64189_i, EC 1.3.5.1
   succinate(2-) + L-glutamine residue ⇌ an ubiquinol + fumarate(2-)  (intracellular)
   Genes: MetaCyc_GI4H_419_MONOMER

91. MNXR22505_i, EC 4.3.2.1
   L-canavanine + fumarate(2-) ⇌ canavaninosuccinate  (intracellular)
   Genes: MetaCyc_GI4H_1411_MONOMER

92. MNXR20784_i, EC 6.3.4.5
   H(+) + canavaninosuccinate + diphosphate(3-) + AMP ⇌ O-ureidohomoserine + ATP + L-aspartate(1-)  (intracellular)
   Genes: MetaCyc_GI4H_1737_MONOMER

93. MNXR52112_i, EC 1.3.5.4
   succinate(2-) + a menaquinone ⇌ a menaquinol + fumarate(2-)  (intracellular)
   Genes: MetaCyc_GI4H_957_MONOMER

94. MNXR63898_i, EC 1.12.99.6
   2 H(+) + H2 + a menaquinone ⇌ 2 H(+) + a menaquinol  (intracellular)
   Genes: MetaCyc_GI4H_216_MONOMER or MetaCyc_GI4H_830_MONOMER or MetaCyc_GI4H_1473_MONOMER

95. MNXR61984_i, EC 2.3.3.10
   H2O + acetyl-CoA(4-) + acetoacetyl-CoA ⇌ H(+) + CoA + (3S)-3-hydroxy-3-methylglutaryl-CoA(5-)  (intracellular)
   Genes: MetaCyc_GI4H_749_MONOMER

96. MNXR61978_i, EC 2.3.1.48
   acetyl-CoA(4-) + MNXM94345_i ⇌ an acetylated histone + CoA  (intracellular)
   Genes: MetaCyc_GI4H_769_MONOMER

97. MNXR19964_i, EC 3.5.1.98
   N(6)-acetyl-L-lysine zwitterion + a deacetylated histone ⇌ an acetylated histone  (intracellular)
   Genes: MetaCyc_GI4H_310_MONOMER

98. MNXR61853_i, EC 2.3.1.169
   CoA + a [methyl-Co(III) corrinoid Fe-S protein] + carbon monoxide ⇌ acetyl-CoA(4-) + a [Co(I) corrinoid Fe-S protein]  (intracellular)
   Genes: MetaCyc_GI4H_124_MONOMER or MetaCyc_GI4H_997_MONOMER or MetaCyc_GI4H_122_MONOMER or MetaCyc_GI4H_126_MONOMER

99. MNXR20546_i, EC 2.1.1.258
   5-methyltetrahydrofolate(2-) + a [Co(I) corrinoid Fe-S protein] ⇌ (6S)-5,6,7,8-tetrahydrofolate + a [methyl-Co(III) corrinoid Fe-S protein]  (intracellular)

100. R09093
   (6R)-5,10-methylenetetrahydrofolate + H2O ⇌ formaldehyde + (6S)-5,6,7,8-tetrahydrofolate  (intracellular)

101. MNXR63219_i
   H(+) + a 2(R)-hydroperoxy fatty acid ⇌ CO(2) + H2O + fatty aldehyde  (intracellular)

102. MNXR55114_i, EC 2.4.2.-
   H(+) + 5-phosphoribosyl diphosphate + 4-aminobenzoate ⇌ diphosphate(3-) + CO(2) + 4-(β-D-ribofuranosyl)aminobenzene-5'-phosphate  (intracellular)
   Genes: MetaCyc_GI4H_633_MONOMER

103. MNXR55232_i
   2-Amino-4-hydroxy-6-hydroxymethyl-7,8-dihydropteridine diphosphate + 4-(β-D-ribofuranosyl)aminobenzene-5'-phosphate ⇌ 2 H(+) + diphosphate(3-) + 7,8-H2pterin-6-yl-methyl-4-(β-D-ribofuranosyl)aminobenzene 5'-phosphate  (intracellular)
   Genes: MetaCyc_GI4H_1021_MONOMER

104. MNXR20786_i
   2 H(+) + 7,8-H2pterin-6-yl-methyl-4-(β-D-ribofuranosyl)aminobenzene 5'-phosphate ⇌ 7,8-H2pterin-6-ylmethyl-l-(4-aminophenyl)-1-deoxy-D-ribitol 5'-phosphate  (intracellular)

105. MNXR20787_i
   7,8-H2pterin-6-ylmethyl-l-(4-aminophenyl)-1-deoxy-D-ribitol 5'-phosphate + H2O ⇌ 7,8-H2pterin-6-ylmethyl-l-(4-aminophenyl)-1-deoxy-D-ribitol + phosphate  (intracellular)

106. MNXR62123_i, EC 2.4.2.-
   7,8-H2pterin-6-ylmethyl-l-(4-aminophenyl)-1-deoxy-D-ribitol + 5-phosphoribosyl diphosphate ⇌ 7,8-H2pterin-6-ylmethyl-l-(4-aminophenyl)-1-deoxy-5-[1-α -D- ribofuranosyl 5-phosphate]-D-ribitol + diphosphate(3-)  (intracellular)

107. MNXR63502_i, EC 2.7.7.75
   H(+) + ATP + molybdopterin(3-) ⇌ diphosphate(3-) + adenylyl-molybdopterin  (intracellular)

108. adenylyl-molybdopterin:molybdate molybdate transferase (AMP-forming), EC 2.10.1.1
   H(+) + molybdic acid + adenylyl-molybdopterin ⇌ 3 H(+) + AMP + H2O + MoO2-molybdopterin cofactor  (intracellular)
   Genes: MetaCyc_GI4H_1557_MONOMER

109. MNXR63860_i, EC 2.7.7.77
   H(+) + MoO2-molybdopterin cofactor + GTP ⇌ diphosphate(3-) + Mo(VI)-molybdopterin guanine dinucleotide  (intracellular)
   Genes: MetaCyc_GI4H_394_MONOMER or MetaCyc_GI4H_595_MONOMER

110. MNXR9544_i, EC 4.1.99.18
   diphosphate(3-) + precursor Z ⇌ GTP  (intracellular)
   Genes: MetaCyc_GI4H_1366_MONOMER

111. MNXR62135_i, EC 2.9.1.2
   selenophosphate + O-phospho-L-seryl-tRNA(Sec) ⇌ diphosphate(3-) + H2O + L-selenocysteinyl-tRNA(Sec)  (intracellular)
   Genes: MetaCyc_GI4H_1629_MONOMER

112. MNXR24844_i, EC 2.7.7.72
   ATP + a tRNA precursor + 2 CTP(3-) ⇌ 3 diphosphate(3-) + a tRNA containing a 3' CCA end  (intracellular)
   Genes: MetaCyc_GI4H_54_MONOMER

113. diphosphate phosphohydrolase, EC 3.6.1.1
   H(+) + 2 phosphate ⇌ diphosphate(3-) + H2O  (intracellular)
   Genes: MetaCyc_GI4H_1627_MONOMER

114. Deoxynucleoside triphosphate:DNA deoxynucleotidyltransferase, EC 2.7.7.31, 2.7.7.49, 2.7.7.7
   2'-deoxyribonucleoside triphosphate + DNA ⇌ diphosphate(3-) + DNA  (intracellular)
   Genes: MetaCyc_GI4H_652_MONOMER or MetaCyc_GI4H_1299_MONOMER or MetaCyc_GI4H_1515_MONOMER

115. MNXR61655_i, EC 3.1.26.4
   H2O + a RNA-DNA hybrid ⇌ DNA + a nucleoside monophosphate  (intracellular)
   Genes: MetaCyc_GI4H_1015_MONOMER

116. 5'-ribonucleotide phosphohydrolase, EC 3.1.3.31, 3.1.3.5
   H2O + a nucleoside monophosphate ⇌ ribonucleoside + phosphate  (intracellular)
   Genes: MetaCyc_GI4H_332_MONOMER

117. MNXR63932_i, EC 2.7.7.41
   H(+) + a 1,2-diacylglycerol-3-phosphate + CTP(3-) ⇌ diphosphate(3-) + a CDP-2,3,4-saturated-diacylglycerol  (intracellular)
   Genes: MetaCyc_GI4H_770_MONOMER

118. MNXR20777_i, EC 6.5.1.4
   diphosphate(3-) + Cyclic-Phosphate-Terminated-RNAs + AMP ⇌ 3-Prime-Phosphate-Terminated-RNAs + ATP  (intracellular)
   Genes: MetaCyc_GI4H_968_MONOMER

119. MNXR14612_i, EC 2.7.7.48, 2.7.7.6
   diphosphate(3-) + RNA ⇌ RNA + ribonucleoside triphosphate  (intracellular)
   Genes: MetaCyc_GI4H_80_MONOMER or MetaCyc_GI4H_934_MONOMER or MetaCyc_GI4H_951_MONOMER or MetaCyc_GI4H_1614_MONOMER or MetaCyc_GI4H_1696_MONOMER or MetaCyc_GI4H_1697_MONOMER or MetaCyc_GI4H_1698_MONOMER or MetaCyc_GI4H_1699_MONOMER or MetaCyc_GI4H_787_MONOMER or MetaCyc_GI4H_933_MONOMER

120. ATP:nucleoside-diphosphate phosphotransferase, EC 2.7.4.6
   H(+) + ATP + ribonucleoside diphosphate ⇌ ribonucleoside triphosphate + ADP  (intracellular)
   Genes: MetaCyc_GI4H_674_MONOMER

121. MNXR61937_i, EC 6.5.1.1
   diphosphate(3-) + AMP + deoxyribonucleotide ⇌ deoxyribonucleotide + ATP + (deoxynucleotides)(m)  (intracellular)
   Genes: MetaCyc_GI4H_103_MONOMER

122. MNXR21418_i, EC 2.7.7.80
   a carboxy-adenylated small subunit of molybdopterin synthase + diphosphate(3-) ⇌ a small subunit of molybdopterin synthase + ATP  (intracellular)

123. MNXR63500_i, EC 2.8.1.12
   2 a small subunit of molybdopterin synthase + molybdopterin(3-) ⇌ 2 a thiocarboxylated small subunit of molybdopterin synthase + precursor Z + H2O  (intracellular)
   Genes: MetaCyc_GI4H_1482_MONOMER

124. MNXR22178_i, EC 2.8.1.11
   a carboxy-adenylated small subunit of molybdopterin synthase + an [L-cysteine desulfurase]-S-sulfanyl-L-cysteine ⇌ a thiocarboxylated small subunit of molybdopterin synthase + AMP + an L-cysteine desulfurase  (intracellular)

125. MNXR24160_i, EC 2.8.1.7
   L-cysteine zwitterion + an L-cysteine desulfurase ⇌ L-alanine zwitterion + an [L-cysteine desulfurase]-S-sulfanyl-L-cysteine  (intracellular)